DTTP biosynthesis in Fonticella tunisiensis

Class: Pyrimidine metabolism. Proteins placed by automatic annotation (unreviewed entries).

Member: thymidylate synthase (FAD) (EC 2.1.1.148). Genes: thyX (EDD71_12048, A0A4R7KA89)
  dUMP + (6R)-5,10-methylene-5,6,7,8-tetrahydrofolate + NADPH + H(+) = dTMP + (6S)-5,6,7,8-tetrahydrofolate + NADP(+) [RHEA:29043]
